Organism: Anaplasma phagocytophilum HZ, genome GCF_000013125.1 (Alphaproteobacteria); 9 of 10 orthologous groups of one pathway present.

- PyrB, Asparta (COG0540; Hte carbamoyltransferase, catalytic subunit): APH_RS02195 (WP_011450620.1, 300 aa)
- AllB, Dihydroorotase (COG0044; EC 3.5.2.3): APH_RS01075 (WP_011450385.1, 447 aa)
- PyrD, Dihydroorotate dehydrogenase (COG0167; EC 1.3.5.2): APH_RS04005 (WP_011451087.1, 350 aa)
- PyrE, Orotate phosphoribosyltransferase (COG0461; EC 2.4.2.10): APH_RS04710 (WP_101631154.1, 197 aa)
- PyrF, Orotidine-5'-phosphate decarboxylase (COG0284; EC 4.1.1.23): APH_RS02275 (WP_011450643.1, 228 aa)
- Adk, Adenylate kinase (COG0563; EC 2.7.4.3): APH_RS01320 (WP_011450435.1, 216 aa)
- PyrH, Uridylate kinase (COG0528; EC 2.7.4.22): APH_RS00490 (WP_020848756.1, 67 aa), APH_RS00520 (WP_011450265.1, 244 aa)
- Ndk, Nucleoside diphosphate kinase (COG0105; EC 2.7.4.6): APH_RS04900 (WP_011451255.1, 140 aa)
- PyrG, CTP synthase (UTP-ammonia lyase) (COG0504; EC 6.3.4.2): APH_RS00175 (WP_011450198.1, 541 aa)
Not found in this genome: PyrC (COG0418)

Pathway or system: Pyrimidine biosynthesis.
